Tryptophan metabolism - Bradyrhizobium canariense
KEGG pathway bcan00380
Organism: Bradyrhizobium canariense (Prokaryotes > Bacteria > Alphaproteobacteria > Bradyrhizobium)
Derived from the reference map by orthology, which does not show that the pathway is active here.
Class: Metabolism > Amino acid metabolism

## Reactions
- L-Tryptophan => L-Formylkynurenine. L-Tryptophan + Oxygen <=> L-Formylkynurenine (R00678, EC 1.13.11.11). Catalysed by tryptophan 2,3-dioxygenase: kynA (BcanWSM471_18100).
- 3-Hydroxy-L-kynurenine => 3-Hydroxyanthranilate. 3-Hydroxy-L-kynurenine + H2O <=> 3-Hydroxyanthranilate + L-Alanine (R02668, EC 3.7.1.3). Catalysed by kynureninase: kynU (BcanWSM471_18105).
- 5-Hydroxy-L-tryptophan => Serotonin. 5-Hydroxy-L-tryptophan <=> Serotonin + CO2 (R02701, EC 4.1.1.28). Catalysed by aromatic-L-amino-acid/L-tryptophan decarboxylase: BcanWSM471_25955.
- L-Tryptophan => Tryptamine. L-Tryptophan <=> Tryptamine + CO2 (R00685, EC 4.1.1.105, 4.1.1.28). Catalysed by aromatic-L-amino-acid/L-tryptophan decarboxylase: BcanWSM471_25955.
- 3-Hydroxyanthranilate => Cinnavalininate. 2 3-Hydroxyanthranilate + 4 Oxygen <=> Cinnavalininate + 2 Superoxide + 2 Hydrogen peroxide + 2 H+ (R02670, EC 1.11.1.21). Catalysed by catalase-peroxidase: katG (BcanWSM471_00475).
- Indole-3-acetaldehyde => Indole-3-acetate. Indole-3-acetaldehyde + NAD+ + H2O <=> Indole-3-acetate + NADH + H+ (R02678, EC 1.2.1.3). Catalysed by aldehyde dehydrogenase (NAD+): BcanWSM471_08440, BcanWSM471_13460, BcanWSM471_16340, BcanWSM471_33415.
- (Indol-3-yl)acetamide => Indole-3-acetate. (Indol-3-yl)acetamide + H2O <=> Indole-3-acetate + Ammonia (R03096, EC 3.5.1.4, 3.5.1.-). Catalysed by amidase: BcanWSM471_02690, BcanWSM471_02905, BcanWSM471_04700, BcanWSM471_05470, BcanWSM471_13870, BcanWSM471_16010, BcanWSM471_16820, BcanWSM471_29695, BcanWSM471_31995, BcanWSM471_35965; indoleacetamide hydrolase: iaaH (BcanWSM471_33335).
- 3-Indoleacetonitrile => Indole-3-acetate. 3-Indoleacetonitrile + 2 H2O <=> Indole-3-acetate + Ammonia (R03093, EC 3.5.5.1). Catalysed by nitrilase: BcanWSM471_22980.
- 3-Indoleacetonitrile => (Indol-3-yl)acetamide. (Indol-3-yl)acetamide <=> 3-Indoleacetonitrile + H2O (R04020, EC 4.2.1.84). Catalysed by nitrile hydratase subunit alpha: nthA (BcanWSM471_20240); nitrile hydratase subunit beta: nthB (BcanWSM471_20235).
- L-Formylkynurenine => Formylanthranilate. L-Formylkynurenine + H2O <=> Formylanthranilate + L-Alanine (R03936, EC 3.7.1.3). Catalysed by kynureninase: kynU.
- L-Kynurenine => Anthranilate. L-Kynurenine + H2O <=> Anthranilate + L-Alanine (R00987, EC 3.7.1.3). Catalysed by kynureninase: kynU.
- 3-Hydroxykynurenamine => 4,8-Dihydroxyquinoline. 3-Hydroxykynurenamine + Oxygen <=> 4,8-Dihydroxyquinoline + Ammonia + Hydrogen peroxide (R04907, EC 1.4.3.4). Catalysed by monoamine oxidase: BcanWSM471_01635.
- 2-Oxoadipate => Glutaryl-CoA. 2-Oxoadipate + CoA + NAD+ <=> Glutaryl-CoA + CO2 + NADH + H+ (R01933, EC 1.2.1.-). Catalysed by dihydrolipoyl dehydrogenase: lpdA (BcanWSM471_02080), lpdA (BcanWSM471_21370); 2-oxoglutarate dehydrogenase E2 component (dihydrolipoamide succinyltransferase): odhB (BcanWSM471_02070).
- Glutaryl-CoA => Crotonoyl-CoA. Glutaryl-CoA + Electron-transferring flavoprotein <=> Crotonoyl-CoA + Reduced electron-transferring flavoprotein + CO2 (R02488, EC 1.3.8.6). Catalysed by glutaryl-CoA dehydrogenase: BcanWSM471_12265.
- Crotonoyl-CoA => (S)-3-Hydroxybutanoyl-CoA. (S)-3-Hydroxybutanoyl-CoA <=> Crotonoyl-CoA + H2O (R03026, EC 4.2.1.17). Catalysed by enoyl-CoA hydratase: BcanWSM471_14450; 3-hydroxyacyl-CoA dehydrogenase / enoyl-CoA hydratase / 3-hydroxybutyryl-CoA epimerase: BcanWSM471_04980, BcanWSM471_11190.
- (S)-3-Hydroxybutanoyl-CoA => Acetoacetyl-CoA. (S)-3-Hydroxybutanoyl-CoA + NAD+ <=> Acetoacetyl-CoA + NADH + H+ (R01975, EC 1.1.1.35). Catalysed by 3-hydroxyacyl-CoA dehydrogenase / enoyl-CoA hydratase / 3-hydroxybutyryl-CoA epimerase: BcanWSM471_04980, BcanWSM471_11190.
- Acetoacetyl-CoA => Acetyl-CoA. 2 Acetyl-CoA <=> CoA + Acetoacetyl-CoA (R00238, EC 2.3.1.9). Catalysed by acetyl-CoA C-acetyltransferase: BcanWSM471_02770, BcanWSM471_04975, BcanWSM471_11185, BcanWSM471_13975, BcanWSM471_16980, BcanWSM471_17120, BcanWSM471_22845, BcanWSM471_23615, BcanWSM471_27385.
- 5-Hydroxykynurenine => 5-Hydroxykynurenamine. 5-Hydroxykynurenamine + CO2 <=> 5-Hydroxykynurenine (R04909, EC 4.1.1.28). Catalysed by aromatic-L-amino-acid/L-tryptophan decarboxylase: BcanWSM471_25955.
- 5-Hydroxykynurenamine => 4,6-Dihydroxyquinoline. 5-Hydroxykynurenamine + H2O + Oxygen <=> 4,6-Dihydroxyquinoline + Ammonia + Hydrogen peroxide + H2O (R04908, EC 1.4.3.4). Catalysed by monoamine oxidase: BcanWSM471_01635.
- Serotonin => 5-Hydroxyindoleacetaldehyde. Serotonin + H2O + Oxygen <=> 5-Hydroxyindoleacetaldehyde + Ammonia + Hydrogen peroxide (R02908, EC 1.4.3.4). Catalysed by monoamine oxidase: BcanWSM471_01635.
- 5-Hydroxyindoleacetaldehyde => 5-Hydroxyindoleacetate. 5-Hydroxyindoleacetaldehyde + NAD+ + H2O <=> 5-Hydroxyindoleacetate + H+ + NADH (R04903, EC 1.2.1.3). Catalysed by aldehyde dehydrogenase (NAD+): BcanWSM471_08440, BcanWSM471_13460, BcanWSM471_16340, BcanWSM471_33415.
- Melatonin => 6-Hydroxymelatonin. Melatonin + [Reduced NADPH---hemoprotein reductase] + Oxygen <=> 6-Hydroxymelatonin + [Oxidized NADPH---hemoprotein reductase] + H2O (R03629, EC 1.14.14.1). Catalysed by cytochrome P450 / NADPH-cytochrome P450 reductase: BcanWSM471_13710.
- Tryptamine => Indole-3-acetaldehyde. Tryptamine + H2O + Oxygen <=> Indole-3-acetaldehyde + Ammonia + Hydrogen peroxide (R02173, EC 1.4.3.4). Catalysed by monoamine oxidase: BcanWSM471_01635.
